DUMP biosynthesis in Linnemannia elongata AG-77

Class: Pyrimidine metabolism. Proteins placed by automatic annotation (unreviewed entries).

Sub-pathway: dUMP from dCTP (dUTP route)
Step 2 of 2: dUTP diphosphatase (EC 3.6.1.23). Genes: K457DRAFT_65438 (A0A197KFP1)
  dUTP + H2O = dUMP + diphosphate + H(+) [RHEA:10248]
